Olfactory transduction - Pteropus vampyrus (large flying fox) (part 2 of 2)
KEGG pathway pvp04740
Organism: Pteropus vampyrus (large flying fox) (Eukaryotes > Animals > Mammals > Chiroptera)
The steps and any description are KEGG's general ones. This genome's genes are matched to them by orthology.

[Genes]
105307074: olfactory receptor 5F1-like [K04257]
105307075: olfactory receptor 5F1-like [K04257]
105307076: olfactory receptor 10AG1-like [K04257]
105307077: olfactory receptor 10AG1-like [K04257]
105307078: olfactory receptor 10AG1-like [K04257]
105307079: olfactory receptor 10AG1-like [K04257]
105307080: olfactory receptor 10AG1-like [K04257]
105307082: olfactory receptor 10AG1-like [K04257]
105307083: olfactory receptor 10AG1-like [K04257]
105307084: olfactory receptor 10AG1-like [K04257]
105307085: olfactory receptor 5F1-like [K04257]
105307088: olfactory receptor 10AG1-like [K04257]
105307303: olfactory receptor 5AU1 [K04257]
105307313: olfactory receptor 10G3 [K04257]
105307314: olfactory receptor 6S1 [K04257]
105307321: olfactory receptor 10G2 [K04257]
105307322: olfactory receptor 10G2-like [K04257]
105307432: olfactory receptor 24 [K04257]
105307434: LOW QUALITY PROTEIN: olfactory receptor 7G3-like [K04257]
105307442: olfactory receptor 7G2-like [K04257]
105307482: olfactory receptor 4D5 [K04257]
105307484: olfactory receptor 6M1 [K04257]
105307485: olfactory receptor 8D4 [K04257]
105307487: olfactory receptor 10S1 [K04257]
105307488: LOW QUALITY PROTEIN: olfactory receptor 10G6-like [K04257]
105307489: olfactory receptor 10G7-like [K04257]
105307490: LOW QUALITY PROTEIN: olfactory receptor 10G7-like [K04257]
105307556: olfactory receptor 52Z1-like [K04257]
105307561: olfactory receptor 51B2-like [K04257]
105307562: olfactory receptor 51B2-like [K04257]
105307563: olfactory receptor 51B6 [K04257]
105307564: olfactory receptor 51M1 [K04257]
105307565: olfactory receptor 51L1-like [K04257]
105307566: olfactory receptor 51I2-like [K04257]
105307567: LOW QUALITY PROTEIN: olfactory receptor 51J1-like [K04257]
105307568: olfactory receptor 51I2-like [K04257]
105307569: olfactory receptor 51I1 [K04257]
105307570: olfactory receptor 51I2 [K04257]
105307571: olfactory receptor 51I2-like [K04257]
105307572: olfactory receptor 51I2-like [K04257]
105307573: olfactory receptor 52D1 [K04257]
105307578: olfactory receptor 52H1 [K04257]
105307579: olfactory receptor 52H1-like [K04257]
105307580: olfactory receptor 52B6 [K04257]
105307586: putative olfactory receptor 52P1 [K04257]
105307588: olfactory receptor 52N4 [K04257]
105307589: olfactory receptor 52N5 [K04257]
105307590: olfactory receptor 52N2 [K04257]
105307591: olfactory receptor 51V1 [K04257]
105307593: olfactory receptor 51B4 [K04257]
105307594: olfactory receptor 51B2-like [K04257]
105307595: olfactory receptor 51B5-like [K04257]
105307597: olfactory receptor 51Q1 [K04257]
105307598: olfactory receptor 52D1-like [K04257]
105307600: olfactory receptor 52H1-like [K04257]
105307604: olfactory receptor 52H1-like [K04257]
105307605: olfactory receptor 52D1-like [K04257]
105307608: olfactory receptor 56B1 [K04257]
105307609: LOW QUALITY PROTEIN: olfactory receptor 52N4-like [K04257]
105307610: putative olfactory receptor 56B2 [K04257]
105307631: olfactory receptor 5T2-like [K04257]
105307632: olfactory receptor 5T2-like [K04257]
105307633: olfactory receptor 5T2-like [K04257]
105307635: olfactory receptor 1052-like [K04257]
105307636: olfactory receptor 5AS1-like [K04257]
105307637: olfactory receptor 1086-like [K04257]
105307639: olfactory receptor 8K3-like [K04257]
105307640: olfactory receptor 8J2-like [K04257]
105307646: LOW QUALITY PROTEIN: olfactory receptor 8K3-like [K04257]
105307647: olfactory receptor 8K3-like [K04257]
105307648: olfactory receptor 10AG1-like [K04257]
105307649: olfactory receptor 7A17-like [K04257]
105307651: olfactory receptor-like protein OLF4 [K04257]
105307657: olfactory receptor-like protein OLF4 [K04257]
105307658: olfactory receptor-like protein OLF4 [K04257]
105307660: olfactory receptor 7A10-like [K04257]
105307662: olfactory receptor 7A17-like [K04257]
105307663: olfactory receptor 7A17-like [K04257]
105307664: olfactory receptor 7A10-like [K04257]
105307665: olfactory receptor 7D4-like [K04257]
105307668: olfactory receptor 7A10-like [K04257]
105307669: olfactory receptor 7C1-like [K04257]
105307670: olfactory receptor-like protein OLF4 [K04257]
105307671: olfactory receptor 7A10-like [K04257]
105307839: olfactory receptor 10A2 [K04257]
105307840: olfactory receptor 10A4 [K04257]
105307841: olfactory receptor 2D3 [K04257]
105307848: olfactory receptor 2D2 [K04257]
105307856: olfactory receptor 491-like [K04257]
105307857: olfactory receptor 478-like [K04257]
105307930: olfactory receptor 4F3/4F16/4F29-like [K04257]
105307931: olfactory receptor 4F15-like [K04257]
105307933: olfactory receptor 4F3/4F16/4F29 [K04257]
105307934: olfactory receptor 4K15-like [K04257]
105307936: olfactory receptor 4F3/4F16/4F29-like [K04257]
105307937: olfactory receptor 4F15-like [K04257]
105307938: olfactory receptor 4F6-like [K04257]
105307940: olfactory receptor 4F15-like [K04257]
105307942: olfactory receptor 4K15-like [K04257]
105308046: LOW QUALITY PROTEIN: olfactory receptor 2G3-like [K04257]
105308047: olfactory receptor 2G3-like [K04257]
105308048: olfactory receptor 2T27-like [K04257]
105308165: olfactory receptor 2H2 [K04257]
105308198: olfactory receptor 7C1-like [K04257]
105308199: olfactory receptor 7D4-like [K04257]
105308204: olfactory receptor 7E24-like [K04257]
105308205: olfactory receptor 7D4-like isoform X1 [K04257]
105308207: LOW QUALITY PROTEIN: olfactory receptor 7D2-like [K04257]
105308208: olfactory receptor 7D4-like [K04257]
105308216: olfactory receptor 1030 [K04257]
105308217: olfactory receptor 5M8 [K04257]
105308218: olfactory receptor 5M8-like [K04257]
105308219: olfactory receptor 5M3-like [K04257]
105308220: olfactory receptor 5M3 [K04257]
105308221: olfactory receptor 5AL1-like [K04257]
105308222: olfactory receptor 1044 [K04257]
105308223: olfactory receptor 8K1 [K04257]
105308224: olfactory receptor 8K5-like [K04257]
105308225: olfactory receptor 8K5 [K04257]
105308226: olfactory receptor 8K3-like [K04257]
105308227: olfactory receptor 1030-like [K04257]
105308228: olfactory receptor 5M9 [K04257]
105308229: olfactory receptor 1038-like [K04257]
105308230: olfactory receptor 8U8-like [K04257]
105308231: olfactory receptor 8U8 [K04257]
105308232: olfactory receptor 5AL1-like [K04257]
105308233: olfactory receptor 1044-like [K04257]
105308234: olfactory receptor 8J1-like [K04257]
105308235: olfactory receptor 8J1-like [K04257]
105308236: LOW QUALITY PROTEIN: olfactory receptor 5J2 [K04257]
105308238: LOW QUALITY PROTEIN: olfactory receptor 8K3-like [K04257]
105308239: LOW QUALITY PROTEIN: olfactory receptor 8K3-like [K04257]
105308258: olfactory receptor 10T2-like [K04257]
105308260: olfactory receptor 7C2-like [K04257]
105308432: olfactory receptor 6C2-like [K04257]
105308433: olfactory receptor 6C70 [K04257]
105308434: olfactory receptor 6C65-like [K04257]
105308435: olfactory receptor 6C75 [K04257]
105308436: olfactory receptor 6C3-like [K04257]
105308437: olfactory receptor 6C3 [K04257]
105308438: olfactory receptor 6C1 [K04257]
105308440: olfactory receptor 6C2-like [K04257]
105308442: LOW QUALITY PROTEIN: olfactory receptor 6C2-like [K04257]
105308443: olfactory receptor 6C76 [K04257]
105308444: olfactory receptor 6C65-like [K04257]
105308446: olfactory receptor 10C1 [K04257]
105308448: LOW QUALITY PROTEIN: olfactory receptor 5D16-like [K04257]
105308450: olfactory receptor 5D18 [K04257]
105308451: olfactory receptor 4S2 [K04257]
105308453: olfactory receptor 5L1-like [K04257]
105308454: olfactory receptor 5L2-like [K04257]
105308455: olfactory receptor 5L1-like [K04257]
105308456: olfactory receptor 5L1-like [K04257]
105308457: olfactory receptor 5L1-like [K04257]
105308458: olfactory receptor 5D14 [K04257]
105308459: LOW QUALITY PROTEIN: olfactory receptor 5D13-like [K04257]
105308460: olfactory receptor 5D13-like [K04257]
105308461: olfactory receptor 5D13-like [K04257]
105308462: olfactory receptor 5D13-like [K04257]
105308463: olfactory receptor 4P4-like [K04257]
105308464: olfactory receptor 4P4 [K04257]
105308465: olfactory receptor 4C16 [K04257]
105308551: olfactory receptor-like protein OLF1 [K04257]
105308552: olfactory receptor 5L2-like [K04257]
105308557: olfactory receptor 5W2-like [K04257]
105308590: olfactory receptor 5F1-like [K04257]
105308592: olfactory receptor 5T2-like [K04257]
105308595: olfactory receptor 5F1-like [K04257]
105308596: olfactory receptor 5AS1-like [K04257]
105308597: LOW QUALITY PROTEIN: olfactory receptor 5AS1-like [K04257]
105308599: olfactory receptor 5T1-like [K04257]
105308600: olfactory receptor 5T2-like [K04257]
105308603: LOW QUALITY PROTEIN: olfactory receptor 8K3-like [K04257]
105308605: olfactory receptor 8K3-like [K04257]
105308606: LOW QUALITY PROTEIN: olfactory receptor 8J2-like [K04257]
105308651: olfactory receptor 7E24-like [K04257]
105308652: putative gustatory receptor clone PTE01 [K04257]
105308655: olfactory receptor 18-like [K04257]
105308666: olfactory receptor 5W2-like [K04257]
105308667: olfactory receptor 10AG1-like [K04257]
105308668: olfactory receptor 10AG1-like [K04257]
105308669: olfactory receptor 10AG1-like [K04257]
105308680: olfactory receptor 147-like [K04257]
105308684: LOW QUALITY PROTEIN: olfactory receptor 147-like [K04257]
105308904: olfactory receptor 6C2-like isoform X3 [K04257]
105308905: olfactory receptor 6C2-like [K04257]
105308907: olfactory receptor 6C2-like isoform X2 [K04257]
105308909: LOW QUALITY PROTEIN: olfactory receptor 6C4 [K04257]
105308913: olfactory receptor 6C2-like [K04257]
105308914: olfactory receptor 6C2-like [K04257]
105308935: olfactory receptor 11H4 [K04257]
105308951: olfactory receptor 6S1-like [K04257]
105309043: olfactory receptor 7A10-like [K04257]
105309101: LOW QUALITY PROTEIN: olfactory receptor 56B4 [K04257]
105309102: olfactory receptor 52B2-like [K04257]
105309103: olfactory receptor 52B2 [K04257]
105309104: olfactory receptor 56B4-like [K04257]
105309107: olfactory receptor 52W1 [K04257]
105309109: olfactory receptor 52K1-like [K04257]
105309110: olfactory receptor 52L1-like [K04257]
105309111: olfactory receptor 56A1 [K04257]
105309130: olfactory receptor 5H2-like [K04257]
105309131: LOW QUALITY PROTEIN: olfactory receptor 5AC2-like [K04257]
105309132: olfactory receptor 5AC1 [K04257]
105309134: olfactory receptor 5H2-like [K04257]
105309138: olfactory receptor 5AC1-like [K04257]
105309139: LOW QUALITY PROTEIN: olfactory receptor 5AC1-like [K04257]
105309152: olfactory receptor 4M1 [K04257]
105309153: olfactory receptor 4N2 isoform X1 [K04257]
105309154: olfactory receptor 4K15 [K04257]
105309155: LOW QUALITY PROTEIN: olfactory receptor 4Q2-like [K04257]
105309156: olfactory receptor 4K14 [K04257]
105309157: olfactory receptor 4K2-like [K04257]
105309158: olfactory receptor 4K2 [K04257]
105309159: olfactory receptor 4K1 [K04257]
105309225: putative olfactory receptor 10D4 [K04257]
105309228: olfactory receptor 7G3-like [K04257]
105309230: olfactory receptor 7D4-like [K04257]
105309235: olfactory receptor 7D4-like [K04257]
105309296: LOW QUALITY PROTEIN: olfactory receptor 6Y1-like [K04257]
105309298: olfactory receptor 10K2-like [K04257]
105309302: olfactory receptor 6K3 [K04257]
105309303: olfactory receptor 10Z1 [K04257]
105309304: olfactory receptor 10T2 [K04257]
105309305: olfactory receptor 10K2 [K04257]
105309306: LOW QUALITY PROTEIN: olfactory receptor 6K6-like [K04257]
105309315: olfactory receptor 6N2-like [K04257]
105309319: olfactory receptor 6P1 [K04257]
105309320: olfactory receptor 6Y1-like [K04257]
105309322: olfactory receptor 11G2-like [K04257]
105309323: olfactory receptor 11H6-like [K04257]
105309325: olfactory receptor 11G2-like [K04257]
105309326: olfactory receptor 11H1-like [K04257]
105309327: olfactory receptor 11H6-like [K04257]
105309339: LOW QUALITY PROTEIN: olfactory receptor 2M5-like [K04257]
105309342: olfactory receptor 2B11 [K04257]
105309345: olfactory receptor 56-like [K04257]
105309346: olfactory receptor 2T27-like [K04257]
105309357: olfactory receptor 4A5-like [K04257]
105309359: olfactory receptor 4A5-like [K04257]
105309363: olfactory receptor-like protein OLF4 [K04257]
105309364: olfactory receptor 4A15-like [K04257]
105309368: olfactory receptor 4A5-like [K04257]
105309369: olfactory receptor 4A5-like [K04257]
105309370: olfactory receptor 4A5-like [K04257]
105309442: olfactory receptor 1361-like [K04257]
105309444: olfactory receptor 502-like [K04257]
105309445: olfactory receptor 491-like [K04257]
105309446: olfactory receptor 502-like [K04257]
105309452: olfactory receptor 4A5-like [K04257]
105309453: LOW QUALITY PROTEIN: olfactory receptor 4A15-like [K04257]
105309454: olfactory receptor 4A16-like [K04257]
105309455: olfactory receptor 4A47-like [K04257]
105309456: olfactory receptor 4A5-like [K04257]
105309490: olfactory receptor 18-like [K04257]
105309508: olfactory receptor-like protein OLF4 [K04257]
105309530: olfactory receptor-like protein OLF4 [K04257]
105309545: olfactory receptor 18-like [K04257]
105309556: LOW QUALITY PROTEIN: olfactory receptor 5B12-like [K04257]
105309575: olfactory receptor 18-like [K04257]
105309584: olfactory receptor-like protein OLF4 [K04257]
105309613: olfactory receptor 52E4 [K04257]
105309614: olfactory receptor 52E5 [K04257]
105309617: olfactory receptor 56A4 [K04257]
105309618: olfactory receptor 56A4-like [K04257]
105309627: olfactory receptor 2AG2-like [K04257]
105309628: olfactory receptor 226 [K04257]
105309630: olfactory receptor 2D3-like [K04257]
105309631: olfactory receptor 6-like [K04257]
105309671: olfactory receptor 2T1 [K04257]
105309672: olfactory receptor 2T27 [K04257]
105309680: olfactory receptor 2T6-like [K04257]
105309681: olfactory receptor 2G6 [K04257]
105309682: olfactory receptor 2T29-like [K04257]
105309710: olfactory receptor-like protein OLF4 [K04257]
105309712: olfactory receptor 52Z1-like [K04257]
105309713: putative olfactory receptor 52P1 [K04257]
105309714: olfactory receptor 51V1-like [K04257]
105309715: olfactory receptor 51I2-like [K04257]
105309719: olfactory receptor 5L1-like [K04257]
105309753: olfactory receptor 5W2-like [K04257]
105309764: olfactory receptor 1J4-like [K04257]
105309799: olfactory receptor 1J4-like [K04257]
105309802: olfactory receptor 2A12-like [K04257]
105309804: olfactory receptor 13-like [K04257]
105309841: LOW QUALITY PROTEIN: olfactory receptor 2D3-like [K04257]
105309878: olfactory receptor 4E1 [K04257]
105309881: olfactory receptor 4E2 [K04257]
105309884: olfactory receptor 10A7 [K04257]
105309885: olfactory receptor 10C1-like [K04257]
105309900: olfactory receptor 5W2-like [K04257]
105309901: olfactory receptor 1052-like [K04257]
105309909: olfactory receptor 7A17-like [K04257]
105309910: olfactory receptor 7A17-like [K04257]
105309913: olfactory receptor 140-like [K04257]
105309914: LOW QUALITY PROTEIN: olfactory receptor 4C6-like [K04257]
105309935: olfactory receptor 1L4-like [K04257]
105309981: olfactory receptor 18-like [K04257]
105310028: olfactory receptor 5M10 [K04257]
105310029: LOW QUALITY PROTEIN: olfactory receptor 5M1-like [K04257]
105310037: LOW QUALITY PROTEIN: olfactory receptor 13-like [K04257]
105310039: olfactory receptor 4K14-like [K04257]
105310050: LOW QUALITY PROTEIN: olfactory receptor 2A12-like [K04257]
105310058: olfactory receptor 6C74 [K04257]
105310060: LOW QUALITY PROTEIN: olfactory receptor 6C6 [K04257]
105310063: olfactory receptor 18-like [K04257]
105310068: olfactory receptor-like protein OLF4 [K04257]
105310082: olfactory receptor 4C16-like [K04257]
105310086: olfactory receptor 11G2-like [K04257]
105310097: olfactory receptor 5T1-like [K04257]
105310111: olfactory receptor 5T2-like [K04257]
105310124: olfactory receptor 2A12-like [K04257]
105310153: olfactory receptor 149-like [K04257]
105310185: olfactory receptor 2A1/2A42-like [K04257]
105310244: olfactory receptor 5B2-like [K04257]
105310252: olfactory receptor 226 [K04257]
105310307: olfactory receptor 5G3-like [K04257]
105310424: LOW QUALITY PROTEIN: olfactory receptor 8K3-like [K04257]
105310673: olfactory receptor 51F2-like [K04257]
105310737: olfactory receptor 502-like [K04257]
105310741: olfactory receptor 1009-like [K04257]
105310907: olfactory receptor 5F1-like [K04257]
105310930: olfactory receptor 2AT4-like [K04257]
105310968: olfactory receptor 8K3-like [K04257]
105310992: olfactory receptor 56A3-like [K04257]
105310996: olfactory receptor 11A1-like [K04257]
105311064: olfactory receptor 2K2 [K04257]
105311071: olfactory receptor 18-like [K04257]
105311092: LOW QUALITY PROTEIN: olfactory receptor 4Q3-like [K04257]
105311199: LOW QUALITY PROTEIN: olfactory receptor-like protein OLF3 [K04257]
105311305: putative olfactory receptor 7A2 [K04257]
105311306: olfactory receptor-like protein OLF4 [K04257]
105311346: LOW QUALITY PROTEIN: olfactory receptor 4Q3-like [K04257]
105311347: olfactory receptor 11G2-like [K04257]
105311348: olfactory receptor 11H12-like [K04257]
105311351: olfactory receptor 11H6-like [K04257]
105311362: olfactory receptor 52I2-like [K04257]
105311377: olfactory receptor 1038 [K04257]
105311382: olfactory receptor 10A3 [K04257]
105311399: olfactory receptor 140-like [K04257]
105311400: olfactory receptor 4A15-like [K04257]
105311401: olfactory receptor 52N2 [K04257]
105311403: LOW QUALITY PROTEIN: olfactory receptor 52E8-like [K04257]
105311404: olfactory receptor 52E8 [K04257]
105311407: olfactory receptor-like protein OLF4 [K04257]
105311417: olfactory receptor-like protein OLF4 [K04257]
105311422: olfactory receptor 52K1-like [K04257]
105311435: olfactory receptor 56A4-like [K04257]
105311436: olfactory receptor 51G2 [K04257]
105311437: olfactory receptor 51A7 [K04257]
105311446: olfactory receptor-like protein OLF4 [K04257]
105311451: olfactory receptor 1L4 [K04257]
105311452: olfactory receptor 1L6-like [K04257]
105311453: olfactory receptor 1L4-like [K04257]
105311454: olfactory receptor 1L4-like [K04257]
105311456: olfactory receptor 56-like [K04257]
105311457: olfactory receptor 11G2-like [K04257]
105311465: olfactory receptor-like protein OLF4 [K04257]
105311499: olfactory receptor 52I2-like [K04257]
105311536: olfactory receptor 13C7-like [K04257]
105311538: olfactory receptor 13C7-like [K04257]
105311559: olfactory receptor 13J1 [K04257]
105311560: olfactory receptor 13C7-like [K04257]
105311566: olfactory receptor 6C2-like [K04257]
105311567: olfactory receptor 6C2-like [K04257]
105311571: olfactory receptor-like protein OLF4 [K04257]
105311589: olfactory receptor-like protein OLF4 [K04257]
105311592: olfactory receptor 4K2-like [K04257]
105311602: olfactory receptor 52B4-like [K04257]
105311605: LOW QUALITY PROTEIN: olfactory receptor 51V1-like [K04257]
105311612: olfactory receptor 4L1 [K04257]
105311663: LOW QUALITY PROTEIN: olfactory receptor 7C1-like [K04257]
105311733: olfactory receptor 7C2-like [K04257]
105311755: olfactory receptor 7G3-like [K04257]
111728745: olfactory receptor-like protein OLF4 [K04257]
111728751: olfactory receptor-like protein OLF4 [K04257]
111732137: LOW QUALITY PROTEIN: olfactory receptor 52B4-like [K04257]
111732147: LOW QUALITY PROTEIN: olfactory receptor 52E4-like [K04257]
111732680: olfactory receptor-like protein OLF4 [K04257]
111732871: LOW QUALITY PROTEIN: olfactory receptor 6T1 [K04257]
111732873: LOW QUALITY PROTEIN: olfactory receptor 6X1 [K04257]
111733389: LOW QUALITY PROTEIN: olfactory receptor 8J2-like [K04257]
111733424: LOW QUALITY PROTEIN: olfactory receptor 13H1 [K04257]
111733634: olfactory receptor 5AS1-like [K04257]
111733797: olfactory receptor 11H6-like [K04257]
111734012: olfactory receptor 11G2-like [K04257]
111734092: LOW QUALITY PROTEIN: olfactory receptor 2A12-like [K04257]
111734157: LOW QUALITY PROTEIN: olfactory receptor 52A5-like [K04257]
111734160: LOW QUALITY PROTEIN: olfactory receptor 5D16-like [K04257]
111734182: LOW QUALITY PROTEIN: olfactory receptor-like protein OLF1 [K04257]
111734221: olfactory receptor 6C6-like [K04257]
111734222: olfactory receptor 6C4-like [K04257]
111734297: olfactory receptor 18-like [K04257]
111734335: olfactory receptor 11G2-like [K04257]
111735146: LOW QUALITY PROTEIN: olfactory receptor 8K3-like [K04257]
111735654: olfactory receptor 10AG1-like [K04257]
111740306: olfactory receptor 1N1 [K04257]
111740307: olfactory receptor 1J2 [K04257]
111744431: olfactory receptor 6N2-like [K04257]
111744728: LOW QUALITY PROTEIN: olfactory receptor 10AD1 [K04257]
111747149: LOW QUALITY PROTEIN: olfactory receptor 6J1-like [K04257]
PRKACB (105289063): cAMP-dependent protein kinase catalytic subunit beta isoform X1 [K04345; EC 2.7.11.11]
PRKACA (105308501): cAMP-dependent protein kinase catalytic subunit alpha [K04345; EC 2.7.11.11]
ARRB2 (105291748): beta-arrestin-2 isoform X1 [K04439]
ARRB1 (105297636): beta-arrestin-1 isoform X2 [K04439]
CAMK2G (105288866): calcium/calmodulin-dependent protein kinase type II subunit gamma isoform X2 [K04515; EC 2.7.11.17]
CAMK2A (105299441): calcium/calmodulin-dependent protein kinase type II subunit alpha [K04515; EC 2.7.11.17]
CAMK2D (105302767): calcium/calmodulin-dependent protein kinase type II subunit delta [K04515; EC 2.7.11.17]
CAMK2B (105308762): calcium/calmodulin-dependent protein kinase type II subunit beta [K04515; EC 2.7.11.17]
GNB1 (105303584): guanine nucleotide-binding protein G(I)/G(S)/G(T) subunit beta-1 [K04536]
105310269: guanine nucleotide-binding protein G(I)/G(S)/G(O) subunit gamma-7 [K04543]
GNG13 (105303281): guanine nucleotide-binding protein G(I)/G(S)/G(O) subunit gamma-13 isoform X4 [K04547]
GNAL (105306348): guanine nucleotide-binding protein G(olf) subunit alpha isoform X1 [K04633]
CNGA2 (105308187): cyclic nucleotide gated channel alpha 2 [K04949]
CNGA3 (105306808): cyclic nucleotide gated channel alpha 3 [K04950]
CNGA4 (105309097): cyclic nucleotide gated channel alpha 4 [K04951]
CNGB1 (105305381): cyclic nucleotide-gated cation channel beta-1 [K04952]
SLC8A1 (105292942): sodium/calcium exchanger 1 isoform X4 [K05849]
SLC8A2 (105304212): sodium/calcium exchanger 2 [K05849]
SLC8A3 (105307907): sodium/calcium exchanger 3 isoform X1 [K05849]
PRKG1 (105293145): cGMP-dependent protein kinase 1 [K07376; EC 2.7.11.12]
ADCY3 (105289813): adenylate cyclase type 3 [K08043; EC 4.6.1.1]
GUCY2D (105291238): retinal guanylyl cyclase 1 [K12321; EC 4.6.1.2]
105297649: olfactory guanylyl cyclase GC-D-like [K12321; EC 4.6.1.2]
SLC24A4 (105300810): sodium/potassium/calcium exchanger 4 [K13752]
PDE1A (105289761): calcium/calmodulin-dependent 3',5'-cyclic nucleotide phosphodiesterase 1A [K13755; EC 3.1.4.17]
PDE1C (105293685): calcium/calmodulin-dependent 3',5'-cyclic nucleotide phosphodiesterase 1C [K13755; EC 3.1.4.17]
PDE1B (105302622): calcium/calmodulin-dependent 3',5'-cyclic nucleotide phosphodiesterase 1B isoform X1 [K13755; EC 3.1.4.17]
RGS2 (105292598): regulator of G-protein signaling 2 [K18154]
PDE2A (105303688): cGMP-dependent 3',5'-cyclic phosphodiesterase [K18283; EC 3.1.4.17]
PRKG2 (105292433): cGMP-dependent protein kinase 2 [K19477; EC 2.7.11.12]
ANO2 (105295983): anoctamin-2 [K19497]
NCALD (105300882): neurocalcin delta [K19695]
